Organism: Pedobacter westerhofensis. Proteins placed by automatic annotation (unreviewed entries).

Sub-pathway: AMP from IMP
Step 1 of 2: adenylosuccinate synthase (EC 6.3.4.4). Genes: purA (SAMN06265348_10929, A0A521ERB2)
  IMP + L-aspartate + GTP = N(6)-(1,2-dicarboxyethyl)-AMP + GDP + phosphate + 2 H(+) [RHEA:15753]
Step 2 of 2: adenylosuccinate lyase (EC 4.3.2.2). Genes: SAMN06265348_107253 (A0A521E929)
  N(6)-(1,2-dicarboxyethyl)-AMP = fumarate + AMP [RHEA:16853]
  (2S)-2-[5-amino-1-(5-phospho-beta-D-ribosyl)imidazole-4-carboxamido]succinate = 5-amino-1-(5-phospho-beta-D-ribosyl)imidazole-4-carboxamide + fumarate [RHEA:23920]

Pathway: AMP biosynthesis via de novo pathway (purine metabolism) in Pedobacter westerhofensis.
